AGORA2 Vibrio rotiferianus DAT722: Cell wall biosynthesis
Organism: Vibrio rotiferianus DAT722
35 reactions and 20 genes.

reaction | equation | compartment | EC | gene rule | PMID
glucosamine-1-phosphate N-acetyltransferase | Acetyl-CoA + D-Glucosamine 1-phosphate → N-Acetyl-D-glucosamine 1-phosphate + CoA + H+ | cytosol | 2.3.1.157 | Vibrio_rotiferianus_DAT722__.RAST.CDS.4665 and Vibrio_rotiferianus_DAT722__.RAST.CDS.4665 | -
glutamine synthetase (uaaAgld) | ATP + Ammonium + Undecaprenyl-diphospho-N-acetylmuramoyl-(N-acetylglucosamine)-L-alanyl-D-glutamyl-L-lysyl-D-alanyl-D-alanine → ADP + H+ + phosphate + Undecaprenyl-diphospho-N-acetylmuramoyl-(N-acetylglucosamine)-L-alanyl-D-glutaminyl-L-lysyl-D-alanyl-D-alanine | cytosol | 6.3.1.2 | Vibrio_rotiferianus_DAT722__.RAST.CDS.4597 | -
Hexadecanoyl(palmitoyl)-glycerol-3-phosphate O-acyltransferase | Glycerol 3-phosphate + fa6coa,Iso-C16:0 CoA Isohexadecanoyl-CoA ⇌ 1-hexadecanoyl-sn-glycerol 3-phosphate + CoA | cytosol | - | Vibrio_rotiferianus_DAT722__.RAST.CDS.4754 or (Vibrio_rotiferianus_DAT722__.RAST.CDS.4286 and Vibrio_rotiferianus_DAT722__.RAST.CDS.2633) | -
phosphoglucosamine mutase | D-Glucosamine 1-phosphate ⇌ D-Glucosamine 6-phosphate | cytosol | 5.4.2.10 | Vibrio_rotiferianus_DAT722__.RAST.CDS.2102 | -
Stearoyl-glycerol-3-phosphate O-acyltransferase | Glycerol 3-phosphate + Stearoyl-CoA (n-C18:0CoA) → 1-octadecanoyl-sn-glycerol 3-phosphate + CoA | cytosol | - | Vibrio_rotiferianus_DAT722__.RAST.CDS.4754 or (Vibrio_rotiferianus_DAT722__.RAST.CDS.4286 and Vibrio_rotiferianus_DAT722__.RAST.CDS.2633) | -
Tetradecanoyl-CoA(myristoyl)-glycerol-3-phosphate O-acyltransferase | Glycerol 3-phosphate + Tetradecanoyl-CoA (n-C14:0CoA) ⇌ 1-tetradecanoyl-sn-glycerol 3-phosphate + CoA | cytosol | - | Vibrio_rotiferianus_DAT722__.RAST.CDS.4754 or (Vibrio_rotiferianus_DAT722__.RAST.CDS.4286 and Vibrio_rotiferianus_DAT722__.RAST.CDS.2633) | -
DTDP-4-Dehydrorhamnose 3, 5-Epimerase | dTDP-4-dehydro-6-deoxy-alpha-D-glucose(2-) → dTDP-4-dehydro-6-deoxy-L-mannose(2-) | cytosol | 5.1.3.13 | Vibrio_rotiferianus_DAT722__.RAST.CDS.4425 | -
myristoyl-lipoteichoic acid synthesis (n=24), linked, N-acetylglucosamine substituted | Myristoyllipoteichoic acid (n=24), linked, unsubstituted + 24 UDP-N-acetyl-alpha-D-glucosamine(2-) ⇌ 24 H+ + Myristoyllipoteichoic acid (n=24), linked, N-acetyl-D-glucosamine + 24 UDP | cytosol | 2.7.8.- | Vibrio_rotiferianus_DAT722__.RAST.CDS.4414 | -
palmitoyl-lipoteichoic acid synthesis (n=24), linked, N-acetylglucosamine substituted | Palmitoyllipoteichoic acid (n=24), linked, unsubstituted + 24 UDP-N-acetyl-alpha-D-glucosamine(2-) ⇌ 24 H+ + Palmitoyllipoteichoic acid (n=24), linked, N-acetyl-D-glucosamine + 24 UDP | cytosol | 2.7.8.- | Vibrio_rotiferianus_DAT722__.RAST.CDS.4414 | -
stearoyl-lipoteichoic acid synthesis (n=24), linked, N-acetylglucosamine substituted | Stearoyllipoteichoic acid (n=24), linked, unsubstituted + 24 UDP-N-acetyl-alpha-D-glucosamine(2-) ⇌ 24 H+ + Stearoyllipoteichoic acid (n=24), linked, N-acetyl-D-glucosamine + 24 UDP | cytosol | 2.7.8.- | Vibrio_rotiferianus_DAT722__.RAST.CDS.4414 | -
anteisopentadecanoyl-lipoteichoic acid synthesis (n=24), linked, N-acetylglucosamine substituted | Anteisopentadecanoyllipoteichoic acid (n=24), linked, unsubstituted + 24 UDP-N-acetyl-alpha-D-glucosamine(2-) ⇌ Anteisopentadecanoyllipoteichoic acid (n=24), linked, N-acetyl-D-glucosamine + 24 H+ + 24 UDP | cytosol | 2.7.8.- | Vibrio_rotiferianus_DAT722__.RAST.CDS.4414 | -
anteisoheptadecanoyl-lipoteichoic acid synthesis (n=24), linked, N-acetylglucosamine substituted | Anteisoheptadecanoyllipoteichoic acid (n=24), linked, unsubstituted + 24 UDP-N-acetyl-alpha-D-glucosamine(2-) ⇌ Anteisoheptadecanoyllipoteichoic acid (n=24), linked, N-acetyl-D-glucosamine + 24 H+ + 24 UDP | cytosol | 2.7.8.- | Vibrio_rotiferianus_DAT722__.RAST.CDS.4414 | -
isotetradecanoyl-lipoteichoic acid synthesis (n=24), linked, N-acetylglucosamine substituted | Isotetradecanoyllipoteichoic acid (n=24), linked, unsubstituted + 24 UDP-N-acetyl-alpha-D-glucosamine(2-) ⇌ 24 H+ + Isotetradecanoyllipoteichoic acid (n=24), linked, N-acetyl-D-glucosamine + 24 UDP | cytosol | 2.7.8.- | Vibrio_rotiferianus_DAT722__.RAST.CDS.4414 | -
isopentadecanoyl-lipoteichoic acid synthesis (n=24), linked, N-acetylglucosamine substituted | Isopentadecanoyllipoteichoic acid (n=24), linked, unsubstituted + 24 UDP-N-acetyl-alpha-D-glucosamine(2-) ⇌ 24 H+ + Isopentadecanoyllipoteichoic acid (n=24), linked, N-acetyl-D-glucosamine + 24 UDP | cytosol | 2.7.8.- | Vibrio_rotiferianus_DAT722__.RAST.CDS.4414 | -
isohexadecanoyl-lipoteichoic acid synthesis (n=24), linked, N-acetylglucosamine substituted | Isohexadecanoyllipoteichoic acid (n=24), linked, unsubstituted + 24 UDP-N-acetyl-alpha-D-glucosamine(2-) ⇌ 24 H+ + Isohexadecanoyllipoteichoic acid (n=24), linked, N-acetyl-D-glucosamine + 24 UDP | cytosol | 2.7.8.- | Vibrio_rotiferianus_DAT722__.RAST.CDS.4414 | -
isoheptadecanoyl-lipoteichoic acid synthesis (n=24), linked, N-acetylglucosamine substituted | Isoheptadecanoyllipoteichoic acid (n=24), linked, unsubstituted + 24 UDP-N-acetyl-alpha-D-glucosamine(2-) ⇌ 24 H+ + Isoheptadecanoyllipoteichoic acid (n=24), linked, N-acetyl-D-glucosamine + 24 UDP | cytosol | 2.7.8.- | Vibrio_rotiferianus_DAT722__.RAST.CDS.4414 | -
Teichoic acid D-alanine substituted export | Peptidoglycan polymer (n-1 subunits) + Prenol-45n teichoic acid-alanine substituted ⇌ glycerol teichoic acid (n=45), linked, D-ala substituted + Undecaprenyl phosphate | cytosol | - | unknown gene and Vibrio_rotiferianus_DAT722__.RAST.CDS.4439 | -
UDP-N-acetylglucosamine:undecaprenylphosphate N-acetylglucosamine -1-phosphate transferase | UDP-N-acetyl-alpha-D-glucosamine(2-) + Undecaprenyl phosphate → UMP + Undecaprenyl diphospho N-acetyl-glucosamine | cytosol | 2.7.8.33 | Vibrio_rotiferianus_DAT722__.RAST.CDS.4414 | -
phospho-N-acetylmuramoyl-pentapeptide-transferase (gamma-glutamate) | UDP-N-acetylmuramoyl-L-alanyl-gamma-D-glutamyl-L-lysyl-D-alanyl-D-alanine + Undecaprenyl phosphate → Undecaprenyl-diphospho-N-acetylmuramoyl-L-alanyl-gamma-D-glutamyl-L-lysyl-D-alanyl-D-alanine + UMP | cytosol | 2.7.8.13 | Vibrio_rotiferianus_DAT722__.RAST.CDS.4330 | -
UDP-N-acetylglucosamine-N-acetylmuramyl-(pentapeptide)pyrophosphoryl-undecaprenol N-acetylglucosamine transferase | Undecaprenyl-diphospho-N-acetylmuramoyl-L-alanyl-gamma-D-glutamyl-L-lysyl-D-alanyl-D-alanine + UDP-N-acetyl-alpha-D-glucosamine(2-) → H+ + Undecaprenyl-diphospho-N-acetylmuramoyl-(N-acetylglucosamine)-L-alanyl-gamma-D-glutamyl-L-lysyl-D-alanyl-D-alanine + UDP | cytosol | 2.4.1.227 | Vibrio_rotiferianus_DAT722__.RAST.CDS.4333 | -
glutamine synthetase (uaaGgla) | ATP + Ammonium + Undecaprenyl-diphospho-N-acetylmuramoyl-(N-acetylglucosamine)-L-alanyl-gamma-D-glutamyl-L-lysyl-D-alanyl-D-alanine → ADP + H+ + phosphate + Undecaprenyl-diphospho-N-acetylmuramoyl-(N-acetylglucosamine)-L-alanyl-D-isoglutaminyl-L-lysyl-D-alanyl-D-alanine | cytosol | 6.3.1.2 | Vibrio_rotiferianus_DAT722__.RAST.CDS.4597 | -
phospho-N-acetylmuramoyl-pentapeptide-transferase (meso-2,6-diaminopimelate) | Undecaprenyl phosphate + UDP-N-acetylmuramoyl-L-alanyl-D-glutamyl-meso-2,6-diaminopimeloyl-D-alanyl-D-alanine → Undecaprenyl-diphospho-N-acetylmuramoyl-L-alanyl-D-glutamyl-meso-2,6-diaminopimeloyl-D-alanyl-D-alanine + UMP | cytosol | 2.7.8.13 | Vibrio_rotiferianus_DAT722__.RAST.CDS.4330 | -
UDP-N-acetylglucosamine-N-acetylmuramyl-(pentapeptide)pyrophosphoryl-undecaprenol N-acetylglucosamine transferase | UDP-N-acetyl-alpha-D-glucosamine(2-) + Undecaprenyl-diphospho-N-acetylmuramoyl-L-alanyl-D-glutamyl-meso-2,6-diaminopimeloyl-D-alanyl-D-alanine → H+ + Undecaprenyl-diphospho-N-acetylmuramoyl-(N-acetylglucosamine)-L-ala-D-glu-meso-2,6-diaminopimeloyl-D-ala-D-ala + UDP | cytosol | 2.4.1.227 | Vibrio_rotiferianus_DAT722__.RAST.CDS.4333 | -
glutamine synthetase (uaagmda) | ATP + Ammonium + Undecaprenyl-diphospho-N-acetylmuramoyl-(N-acetylglucosamine)-L-ala-D-glu-meso-2,6-diaminopimeloyl-D-ala-D-ala → ADP + H+ + phosphate + Undecaprenyl-diphospho-N-acetylmuramoyl-(N-acetylglucosamine)-L-alanyl-D-glutaminyl-meso-2,6-diaminopimeloyl-D-alanyl-D-alanine | cytosol | 6.3.1.2 | Vibrio_rotiferianus_DAT722__.RAST.CDS.4597 | -
Peptidoglycan subunit synthesis | Peptidoglycan polymer (n-1 subunits) + H+ + Undecaprenyl-diphospho-N-acetylmuramoyl-(N-acetylglucosamine)-L-ala-D-glu-meso-2,6-diaminopimeloyl-D-ala-D-ala → Peptidoglycan polymer (n subunits) + CO2 + Undecaprenyl diphosphate | cytosol | - | Vibrio_rotiferianus_DAT722__.RAST.CDS.4950 or Vibrio_rotiferianus_DAT722__.RAST.CDS.2143 | -
undecaprenyl-diphosphatase | H2O + Undecaprenyl diphosphate → H+ + phosphate + Undecaprenyl phosphate | cytosol | 3.6.1.27 | Vibrio_rotiferianus_DAT722__.RAST.CDS.4289 | -
Teichoic acid glucose substituted export | Peptidoglycan polymer (n-1 subunits) + Prenol-45n teichoic acid-glucose substituted ⇌ glycerol teichoic acid (n=45), linked, glucose substituted + Undecaprenyl phosphate | cytosol | - | Vibrio_rotiferianus_DAT722__.RAST.CDS.4439 and unknown gene | -
Teichoic acid unsubstituted export | Peptidoglycan polymer (n-1 subunits) + Prenol-45n teichoic acid ⇌ glycerol teichoic acid (n=45), linked, unsubstituted + Undecaprenyl phosphate | cytosol | - | unknown gene and Vibrio_rotiferianus_DAT722__.RAST.CDS.4439 | -
UDP-N-acetylenolpyruvoylglucosamine reductase | H+ + NADPH + UDP-N-acetyl-3-O-(1-carboxyvinyl)-D-glucosamine → NADP+ + UDP-N-acetylmuramate | cytosol | 1.1.1.158 | Vibrio_rotiferianus_DAT722__.RAST.CDS.4801 | -
UDP-N-acetylmuramoyl-L-alanine synthetase | L-alanine + ATP + UDP-N-acetylmuramate → ADP + H+ + phosphate + UDP-N-acetylmuramoyl-L-alanine | cytosol | 6.3.2.8 | Vibrio_rotiferianus_DAT722__.RAST.CDS.4334 | -
UDP-N-acetylmuramoyl-L-alanyl-D-glutamate synthetase | ATP + D-Glutamate + UDP-N-acetylmuramoyl-L-alanine → ADP + H+ + phosphate + UDP-N-acetylmuramoyl-L-alanyl-D-glutamate | cytosol | 6.3.2.9 | Vibrio_rotiferianus_DAT722__.RAST.CDS.4331 | -
UDP-N-acetylmuramoyl-L-alanyl-D-glutamyl-meso-2,6-diaminopimelate synthetase | meso-2,6-Diaminoheptanedioate + ATP + UDP-N-acetylmuramoyl-L-alanyl-D-glutamate → ADP + H+ + phosphate + UDP-N-acetylmuramoyl-L-alanyl-D-gamma-glutamyl-meso-2,6-diaminopimelate | cytosol | 6.3.2.13 | Vibrio_rotiferianus_DAT722__.RAST.CDS.4328 | -
UDP-N-acetylmuramoyl-L-alanyl-D-glutamyl-meso-2,6-diaminopimeloyl-D-alanyl-D-alanine synthetase | D-Alanyl-D-alanine + ATP + UDP-N-acetylmuramoyl-L-alanyl-D-gamma-glutamyl-meso-2,6-diaminopimelate → ADP + H+ + phosphate + UDP-N-acetylmuramoyl-L-alanyl-D-glutamyl-meso-2,6-diaminopimeloyl-D-alanyl-D-alanine | cytosol | 6.3.2.15 | - | -
Undecaprenyl diphosphate synthase | Farnesyl diphosphate + 8 Isopentenyl diphosphate → 8 Diphosphate + Undecaprenyl diphosphate | cytosol | 2.5.1.31 | Vibrio_rotiferianus_DAT722__.RAST.CDS.2338 | -
URFGTT | 2-Octaprenyl-6-methoxy-1,4-benzoquinone + S-Adenosyl-L-methionine → 2-Octaprenyl-3-methyl-6-methoxy-1,4-benzoquinone + S-Adenosyl-L-homocysteine + H+ | cytosol | 2.1.1.- | Vibrio_rotiferianus_DAT722__.RAST.CDS.618 | -

Genes: Vibrio_rotiferianus_DAT722__.RAST.CDS.4414, Vibrio_rotiferianus_DAT722__.RAST.CDS.4665, Vibrio_rotiferianus_DAT722__.RAST.CDS.4597, Vibrio_rotiferianus_DAT722__.RAST.CDS.4754, Vibrio_rotiferianus_DAT722__.RAST.CDS.4286, Vibrio_rotiferianus_DAT722__.RAST.CDS.2633, Vibrio_rotiferianus_DAT722__.RAST.CDS.4330, Vibrio_rotiferianus_DAT722__.RAST.CDS.4950, Vibrio_rotiferianus_DAT722__.RAST.CDS.2143, Vibrio_rotiferianus_DAT722__.RAST.CDS.2102, Vibrio_rotiferianus_DAT722__.RAST.CDS.4425, Vibrio_rotiferianus_DAT722__.RAST.CDS.4439, Vibrio_rotiferianus_DAT722__.RAST.CDS.4328, Vibrio_rotiferianus_DAT722__.RAST.CDS.4333, Vibrio_rotiferianus_DAT722__.RAST.CDS.4331, Vibrio_rotiferianus_DAT722__.RAST.CDS.4334, Vibrio_rotiferianus_DAT722__.RAST.CDS.4801, Vibrio_rotiferianus_DAT722__.RAST.CDS.4289, Vibrio_rotiferianus_DAT722__.RAST.CDS.2338, Vibrio_rotiferianus_DAT722__.RAST.CDS.618